# Amino sugar and nucleotide sugar metabolism - Glaciihabitans sp. INWT7
KEGG pathway gln00520
Organism: Glaciihabitans sp. INWT7 (Prokaryotes > Bacteria > Actinomycetota > Glaciihabitans)
Derived from the reference map by orthology, which does not show that the pathway is active here.
Class: Metabolism > Glycan biosynthesis and metabolism

UDP-MurNAc biosynthesis, Fru-6P => UDP-MurNAc (module M00995, complete in this genome):
1. D-Fructose 6-phosphate => D-Glucosamine 6-phosphate. L-Glutamine + D-Fructose 6-phosphate <=> L-Glutamate + D-Glucosamine 6-phosphate (R00768, EC 2.6.1.16). Catalysed by glutamine---fructose-6-phosphate transaminase (isomerizing): F1C58_00320, glmS (F1C58_14070).
2. D-Glucosamine 6-phosphate <=> alpha-D-Glucosamine 1-phosphate. alpha-D-Glucosamine 1-phosphate <=> D-Glucosamine 6-phosphate (R02060, EC 5.4.2.10). Catalysed by phosphoglucosamine mutase: F1C58_14080.
3. alpha-D-Glucosamine 1-phosphate => N-Acetyl-alpha-D-glucosamine 1-phosphate. Acetyl-CoA + alpha-D-Glucosamine 1-phosphate <=> CoA + N-Acetyl-alpha-D-glucosamine 1-phosphate (R05332, EC 2.3.1.157). Catalysed by bifunctional UDP-N-acetylglucosamine pyrophosphorylase / glucosamine-1-phosphate N-acetyltransferase: glmU (F1C58_12590).
4. N-Acetyl-alpha-D-glucosamine 1-phosphate => UDP-N-acetyl-alpha-D-glucosamine. UTP + N-Acetyl-alpha-D-glucosamine 1-phosphate <=> Diphosphate + UDP-N-acetyl-alpha-D-glucosamine (R00416, EC 2.7.7.23). Catalysed by bifunctional UDP-N-acetylglucosamine pyrophosphorylase / glucosamine-1-phosphate N-acetyltransferase: glmU.
5. UDP-N-acetyl-alpha-D-glucosamine => UDP-N-acetyl-3-(1-carboxyvinyl)-D-glucosamine. Phosphoenolpyruvate + UDP-N-acetyl-alpha-D-glucosamine <=> UDP-N-acetyl-3-(1-carboxyvinyl)-D-glucosamine + Orthophosphate (R00660, EC 2.5.1.7). Catalysed by UDP-N-acetylglucosamine 1-carboxyvinyltransferase: murA (F1C58_11375).
6. UDP-N-acetyl-3-(1-carboxyvinyl)-D-glucosamine => UDP-N-acetylmuramate. UDP-N-acetylmuramate + NAD+ <=> UDP-N-acetyl-3-(1-carboxyvinyl)-D-glucosamine + NADH + H+ (R03191, EC 1.3.1.98). Catalysed by UDP-N-acetylmuramate dehydrogenase: F1C58_01645. Alternatively: UDP-N-acetylmuramate + NADP+ <=> UDP-N-acetyl-3-(1-carboxyvinyl)-D-glucosamine + NADPH + H+ (R03192, EC 1.3.1.98). Catalysed by UDP-N-acetylmuramate dehydrogenase: F1C58_01645.

UDP-Glc biosynthesis, Glc => UDP-Glc (module M00549, complete in this genome):
1. alpha-D-Glucose => alpha-D-Glucose 6-phosphate. ATP + alpha-D-Glucose <=> ADP + alpha-D-Glucose 6-phosphate (R01786, EC 2.7.1.2). Catalysed by glucokinase: F1C58_05835; glucokinase: F1C58_13795, F1C58_06625. Alternatively: Polyphosphate + alpha-D-Glucose <=> Polyphosphate + alpha-D-Glucose 6-phosphate (R02189, EC 2.7.1.63). Catalysed by polyphosphate glucokinase: F1C58_08685.
2. alpha-D-Glucose 6-phosphate <=> D-Glucose 1-phosphate. D-Glucose 1-phosphate <=> alpha-D-Glucose 6-phosphate (R00959, EC 5.4.2.2). Catalysed by phosphoglucomutase: F1C58_00880.
3. D-Glucose 1-phosphate <=> UDP-glucose. UTP + D-Glucose 1-phosphate <=> Diphosphate + UDP-glucose (R00289, EC 2.7.7.9). Catalysed by UTP--glucose-1-phosphate uridylyltransferase: galU (F1C58_13150).

GDP-Man biosynthesis, Fru-6P => GDP-Man (module M01000, complete in this genome):
1. D-Fructose 6-phosphate <=> D-Mannose 6-phosphate. D-Mannose 6-phosphate <=> D-Fructose 6-phosphate (R00772, EC 5.3.1.8). Catalysed by mannose-6-phosphate isomerase: manA (F1C58_03110).
2. D-Mannose 6-phosphate <=> D-Mannose 1-phosphate (R01818, EC 5.4.2.8). Catalysed by phosphomannomutase: F1C58_02855, F1C58_03155.
3. D-Mannose 1-phosphate <=> GDP-mannose. GTP + D-Mannose 1-phosphate <=> Diphosphate + GDP-mannose (R00885, EC 2.7.7.13). Catalysed by mannose-1-phosphate guanylyltransferase: F1C58_02785.

UDP-Gal biosynthesis, Gal => UDP-Gal (module M00554, complete in this genome):
1. alpha-D-Galactose => alpha-D-Galactose 1-phosphate. ATP + alpha-D-Galactose <=> ADP + alpha-D-Galactose 1-phosphate (R01092, EC 2.7.1.6). Catalysed by galactokinase: galK (F1C58_13710).
2. alpha-D-Galactose 1-phosphate <=> UDP-alpha-D-galactose. UDP-glucose + alpha-D-Galactose 1-phosphate <=> D-Glucose 1-phosphate + UDP-alpha-D-galactose (R00955, EC 2.7.7.12). Catalysed by UDPglucose--hexose-1-phosphate uridylyltransferase: galT (F1C58_13705).

Further reactions:
  UDP-glucose => UDP-glucuronate. UDP-glucose + H2O + 2 NAD+ <=> UDP-glucuronate + 2 NADH + 2 H+ (R00286, EC 1.1.1.22). Catalysed by UDPglucose 6-dehydrogenase: F1C58_08635.
  UDP-glucose <=> UDP-alpha-D-galactose (R00291, EC 5.1.3.2). Catalysed by UDP-glucose 4-epimerase: F1C58_02995, galE (F1C58_03125), F1C58_02600.
  D-Glucosamine 6-phosphate => D-Fructose 6-phosphate. D-Glucosamine 6-phosphate + H2O <=> D-Fructose 6-phosphate + Ammonia (R00765, EC 3.5.99.6). Catalysed by glucosamine-6-phosphate deaminase: F1C58_13790.
  N-Acetyl-D-glucosamine 6-phosphate => D-Glucosamine 6-phosphate. N-Acetyl-D-glucosamine 6-phosphate + H2O <=> D-Glucosamine 6-phosphate + Acetate (R02059, EC 3.5.1.25). Catalysed by N-acetylglucosamine-6-phosphate deacetylase: nagA (F1C58_13785).
  Chitobiose => N-Acetyl-D-glucosamine. Chitobiose + H2O <=> 2 N-Acetyl-D-glucosamine (R00022, EC 3.2.1.52). Catalysed by beta-N-acetylhexosaminidase: nagZ (F1C58_13800).
  alpha-D-Glucose 6-phosphate <=> beta-D-Fructose 6-phosphate (R02740, EC 5.3.1.9). Catalysed by glucose-6-phosphate isomerase: F1C58_07825.
  alpha-D-Glucose 6-phosphate <=> D-Fructose 6-phosphate (R13199, EC 5.3.1.9). Catalysed by glucose-6-phosphate isomerase: F1C58_07825.
  D-Glucose 1-phosphate <=> ADP-glucose. ATP + D-Glucose 1-phosphate <=> Diphosphate + ADP-glucose (R00948, EC 2.7.7.27). Catalysed by glucose-1-phosphate adenylyltransferase: F1C58_07740.
  GDP-L-fucose <=> GDP-4-dehydro-6-deoxy-D-mannose. GDP-L-fucose + NADP+ <=> GDP-4-dehydro-6-deoxy-D-mannose + NADPH + H+ (R05692, EC 1.1.1.271). Catalysed by GDP-L-fucose synthase: F1C58_03075.
  D-Fructose => D-Fructose 6-phosphate. ATP + D-Fructose <=> ADP + D-Fructose 6-phosphate (R00760, EC 2.7.1.4). Catalysed by fructokinase: F1C58_04135, F1C58_12325.

Other genes on the map:
  F1C58_04720: N-acetylneuraminate synthase [K01654; EC 2.5.1.56]
  F1C58_16425: Gfo/Idh/MocA family oxidoreductase [K13020; EC 1.1.1.335]
  gmd (F1C58_03070): GDP-mannose 4,6-dehydratase [K01711; EC 4.2.1.47]

Modules complete in this genome:
  UDP-Glc biosynthesis, Glc => UDP-Glc (M00549)
  UDP-Gal biosynthesis, Gal => UDP-Gal (M00554)
  UDP-GlcNAc biosynthesis, prokaryotes, Fru-6P => UDP-GlcNAc (M00909)
  UDP-MurNAc biosynthesis, Fru-6P => UDP-MurNAc (M00995)
  GDP-Man biosynthesis, Fru-6P => GDP-Man (M01000)
